Starch and sucrose metabolism - Enterobacter adelaidei
KEGG pathway eax00500
Organism: Enterobacter adelaidei (Prokaryotes > Bacteria > Enterobacteria > Enterobacter)
The steps and any description are KEGG's general ones. This genome's genes are matched to them by orthology.
Only part of this genome's gene assignments is listed here.
Class: Metabolism > Carbohydrate metabolism

## Glycogen biosynthesis, glucose-1P => glycogen/starch (module M00854, complete in this genome)
1) D-Glucose 1-phosphate => UDP-glucose. UTP + D-Glucose 1-phosphate <=> Diphosphate + UDP-glucose (R00289, EC 2.7.7.9). Catalysed by UTP--glucose-1-phosphate uridylyltransferase: galU (AAHF05_12360), galF (AAHF05_14445).
2) UDP-glucose => Amylose. Reaction R00292.
3) From the substrate of step 1: D-Glucose 1-phosphate => ADP-glucose. ATP + D-Glucose 1-phosphate <=> Diphosphate + ADP-glucose (R00948, EC 2.7.7.27). Catalysed by glucose-1-phosphate adenylyltransferase: glgC (AAHF05_20985).
4) ADP-glucose => Amylose. ADP-glucose + Amylose <=> ADP + Amylose (R02421, EC 2.4.1.21). Catalysed by starch synthase: glgA (AAHF05_20980).
5) Amylose <=> Starch (R02110, EC 2.4.1.18). Catalysed by 1,4-alpha-glucan branching enzyme: glgB (AAHF05_20995).

## Glycogen degradation, glycogen => glucose-6P (module M00855, complete in this genome)
1) Starch => D-Glucose 1-phosphate. Starch + Orthophosphate <=> Amylose + D-Glucose 1-phosphate (R02111, EC 2.4.1.1). Catalysed by glycogen phosphorylase: malP (AAHF05_20945), glgP (AAHF05_20975); 4-alpha-glucanotransferase: malQ (AAHF05_20940); glycogen debranching enzyme: glgX (AAHF05_20990).
2) D-Glucose 1-phosphate <=> D-Glucose 6-phosphate (R08639, EC 5.4.2.2). Catalysed by phosphoglucomutase: pgm (AAHF05_06050).

## Further reactions
  D-Glucose => D-Glucose 6-phosphate. ATP + D-Glucose <=> ADP + D-Glucose 6-phosphate (R00299, EC 2.7.1.2). Catalysed by glucokinase: glk (AAHF05_16055).
  alpha,alpha-Trehalose => D-Glucose. alpha,alpha-Trehalose + H2O <=> 2 D-Glucose (R00010, EC 3.2.1.28). Catalysed by alpha,alpha-trehalase: AAHF05_12825, AAHF05_21160.
  D-Glucose 6-phosphate <=> D-Fructose 6-phosphate (R00771, EC 5.3.1.9). Catalysed by glucose-6-phosphate isomerase: pgi (AAHF05_01275); glucose-6-phosphate isomerase, archaeal: AAHF05_03300, AAHF05_03305.
  UDP-glucose + D-Glucose 6-phosphate => alpha,alpha'-Trehalose 6-phosphate. UDP-glucose + alpha-D-Glucose 6-phosphate <=> UDP + alpha,alpha'-Trehalose 6-phosphate (R02737, EC 2.4.1.15). Catalysed by trehalose 6-phosphate synthase: otsA (AAHF05_13380).
  alpha,alpha'-Trehalose 6-phosphate => D-Glucose + D-Glucose 6-phosphate. H2O + alpha,alpha'-Trehalose 6-phosphate <=> D-Glucose + D-Glucose 6-phosphate (R00837, EC 3.2.1.122, 3.2.1.93). Catalysed by trehalose-6-phosphate hydrolase: treC (AAHF05_02410); maltose-6'-phosphate glucosidase: AAHF05_00100.
  alpha,alpha'-Trehalose 6-phosphate => alpha,alpha-Trehalose. alpha,alpha'-Trehalose 6-phosphate + H2O <=> alpha,alpha-Trehalose + Orthophosphate (R02778, EC 3.1.3.12). Catalysed by trehalose 6-phosphate phosphatase: otsB (AAHF05_13385).
  alpha,alpha-Trehalose => alpha,alpha'-Trehalose 6-phosphate. alpha,alpha-Trehalose + Protein N(pi)-phospho-L-histidine <=> alpha,alpha'-Trehalose 6-phosphate + Protein histidine (R02780, EC 2.7.1.201). Catalysed by sugar PTS system EIIA component: crr (AAHF05_16205); trehalose PTS system EIIBC or EIIBCA component: treB (AAHF05_02415).
  Cellobiose => D-Glucose. Cellobiose + H2O <=> 2 D-Glucose (R00306, EC 3.2.1.21). Catalysed by beta-glucosidase: bglX (AAHF05_14825).
  Cellobiose => 6-Phospho-beta-D-glucosyl-(1,4)-D-glucose. Protein N(pi)-phospho-L-histidine + Cellobiose <=> Protein histidine + 6-Phospho-beta-D-glucosyl-(1,4)-D-glucose (R11172, EC 2.7.1.205). Catalysed by cellobiose PTS system EIIA component: AAHF05_01105, chbA (AAHF05_09110); cellobiose PTS system EIIB component: AAHF05_01110, chbB (AAHF05_09100), AAHF05_10480.
  6-Phospho-beta-D-glucosyl-(1,4)-D-glucose => D-Glucose 6-phosphate + D-Glucose. 6-Phospho-beta-D-glucosyl-(1,4)-D-glucose + H2O <=> D-Glucose + D-Glucose 6-phosphate (R00839, EC 3.2.1.86). Catalysed by 6-phospho-beta-glucosidase: AAHF05_09120; 6-phospho-beta-glucosidase: AAHF05_06655, AAHF05_16455, AAHF05_17695, bglA (AAHF05_18495).
  Cellodextrin => Cellobiose + D-Glucose. Cellodextrin + (n-2) H2O <=> (n-2) D-Glucose + Cellobiose (R02887, EC 3.2.1.21). Catalysed by beta-glucosidase: bglX.
  Starch <=> Dextrin + Maltose (R02112, EC 3.2.1.1). Catalysed by alpha-amylase: AAHF05_00845, amyA (AAHF05_13685).
  Maltose => D-Glucose. Maltose + H2O <=> 2 D-Glucose (R00028, EC 3.2.1.20). Catalysed by alpha-glucosidase: malZ (AAHF05_04645), AAHF05_06685.
  Maltose => Maltose 6'-phosphate. Protein N(pi)-phospho-L-histidine + Maltose <=> Protein histidine + Maltose 6'-phosphate (R04111, EC 2.7.1.208). Catalysed by alpha-glucoside PTS system EIICB component: AAHF05_00095; sugar PTS system EIIA component: crr; maltose/glucose PTS system EIICB component: malX (AAHF05_09765), AAHF05_18040.
  Maltose 6'-phosphate => D-Glucose + D-Glucose 6-phosphate. H2O + Maltose 6'-phosphate <=> D-Glucose + D-Glucose 6-phosphate (R00838, EC 3.2.1.122). Catalysed by maltose-6'-phosphate glucosidase: AAHF05_00100.
  Maltose => D-Glucose + Amylose. Amylose + n D-Glucose <=> n Maltose (R05196, EC 2.4.1.25). Catalysed by 4-alpha-glucanotransferase: malQ.
  Maltodextrin => Maltose. Maltodextrin + H2O <=> Maltose (R11262, EC 3.2.1.1). Catalysed by alpha-amylase: AAHF05_00845, amyA.
  Sucrose => D-Glucose + D-Fructose. Sucrose + H2O <=> D-Fructose + D-Glucose (R00801, EC 3.2.1.20, 3.2.1.26). Catalysed by alpha-glucosidase: malZ, AAHF05_06685; beta-fructofuranosidase: AAHF05_11280, AAHF05_14715.
  D-Fructose => D-Fructose 6-phosphate. ATP + D-Fructose <=> ADP + D-Fructose 6-phosphate (R00760, EC 2.7.1.4). Catalysed by fructokinase: mak (AAHF05_04610), AAHF05_11295.
  Sucrose => Sucrose 6-phosphate. Sucrose + Protein N(pi)-phospho-L-histidine <=> Sucrose 6-phosphate + Protein histidine (R00811, EC 2.7.1.211). Catalysed by sucrose PTS system EIIBCA or EIIBC component: AAHF05_11285, AAHF05_16880.
  Sucrose 6-phosphate => D-Fructose + D-Glucose 6-phosphate. Sucrose 6-phosphate + H2O <=> D-Fructose + D-Glucose 6-phosphate (R03921, EC 3.2.1.26). Catalysed by beta-fructofuranosidase: AAHF05_11280, AAHF05_14715.
  UDP-glucose => Cellulose. UDP-glucose + Cellulose <=> UDP + Cellulose (R02889, EC 2.4.1.12). Catalysed by cellulose synthase (UDP-forming): bcsA (AAHF05_21250).
  beta-D-Glucoside => D-Glucose. beta-D-Glucoside + H2O <=> D-Glucose + ROH (R03527, EC 3.2.1.21). Catalysed by beta-glucosidase: bglX.

## Modules complete in this genome
  Glycogen degradation, glycogen => glucose-6P (M00855)
  Glycogen biosynthesis, glucose-1P => glycogen/starch (M00854)
